Pathway: Cysteine and methionine metabolism - Marixanthomonas sp. SCSIO 43207
KEGG pathway marx00270
Organism: Marixanthomonas sp. SCSIO 43207 (Prokaryotes > Bacteria > Bacteroidota > Marixanthomonas)
The steps and any description are KEGG's general ones. This genome's genes are matched to them by orthology.
Class: Metabolism > Amino acid metabolism

Cysteine and methionine are sulfur-containing amino acids. Cysteine is synthesized from serine through different pathways in different organism groups. In bacteria and plants, cysteine is converted from serine (via acetylserine) by transfer of hydrogen sulfide. In animals, methionine-derived homocysteine is used as sulfur source and its condensation product with serine (cystathionine) is converted to cysteine. Cysteine is metabolized to pyruvate in multiple routes. Methionine is an essential amino acid, which animals cannot synthesize. In bacteria and plants, methionine is synthesized from aspartate. S-Adenosylmethionine (SAM), synthesized from methionine and ATP, is a methyl group donor in many important transfer reactions including DNA methylation for regulation of gene expression. SAM may also be used to regenerate methionine in the methionine salvage pathway.

Methionine degradation (module M00035, partly present)
Step 1: L-Methionine => S-Adenosyl-L-methionine. Orthophosphate + Diphosphate + S-Adenosyl-L-methionine <=> ATP + L-Methionine + H2O (R00177, EC 2.5.1.6). Catalysed by S-adenosylmethionine synthetase: INR76_01780.
Step 2: S-Adenosyl-L-methionine => S-Adenosyl-L-homocysteine. Reaction R04858. No gene is listed for this step.
Step 3: S-Adenosyl-L-homocysteine => L-Homocysteine. S-Adenosyl-L-homocysteine + H2O <=> Adenosine + L-Homocysteine (R00192, EC 3.13.2.1). Catalysed by adenosylhomocysteinase: INR76_05575.
Step 4: L-Serine + L-Homocysteine => L-Cystathionine. L-Serine + L-Homocysteine <=> L-Cystathionine + H2O (R01290, EC 4.2.1.22). Catalysed by cystathionine beta-synthase: INR76_08310, INR76_11750.

Further reactions
* L-Aspartate => 4-Phospho-L-aspartate. ATP + L-Aspartate <=> ADP + 4-Phospho-L-aspartate (R00480, EC 2.7.2.4). Catalysed by aspartate kinase: INR76_04935.
* 4-Phospho-L-aspartate => L-Aspartate 4-semialdehyde. L-Aspartate 4-semialdehyde + Orthophosphate + NADP+ <=> 4-Phospho-L-aspartate + NADPH + H+ (R02291, EC 1.2.1.11). Catalysed by aspartate-semialdehyde dehydrogenase: INR76_04635.
* L-Cystathionine => L-Homocysteine. L-Cystathionine + H2O <=> L-Homocysteine + Ammonia + Pyruvate (R01286, EC 4.4.1.13). Catalysed by cysteine-S-conjugate beta-lyase: INR76_03415, INR76_08675.
* L-Serine <=> O-Acetyl-L-serine. L-Serine + Acetyl-CoA <=> O-Acetyl-L-serine + CoA (R00586, EC 2.3.1.30). Catalysed by serine O-acetyltransferase: INR76_04865.
* L-Methionine => Methanethiol. L-Methionine + H2O <=> Methanethiol + Ammonia + 2-Oxobutanoate (R00654, EC 4.4.1.11). Catalysed by methionine-gamma-lyase: INR76_10050.
* Methanethiol => L-Methionine. O-Acetyl-L-homoserine + Methanethiol <=> L-Methionine + Acetate (R00651, EC 2.5.1.49). Catalysed by O-acetylhomoserine (thiol)-lyase: INR76_08055.
* O-Acetyl-L-homoserine => L-Homocysteine. O-Acetyl-L-homoserine + Hydrogen sulfide <=> L-Homocysteine + Acetate (R01287, EC 2.5.1.49). Catalysed by O-acetylhomoserine (thiol)-lyase: INR76_08055.
* O-Acetyl-L-homoserine => L-Homocysteine. O-Acetyl-L-homoserine + Thiosulfate + Thioredoxin + H+ <=> L-Homocysteine + Sulfite + Thioredoxin disulfide + Acetate (R02026). Catalysed by O-acetylhomoserine (thiol)-lyase: INR76_08055.
* 2-Oxobutanoate <=> (S)-2-Aminobutanoate. (S)-2-Aminobutanoate + 2-Oxoglutarate <=> 2-Oxobutanoate + L-Glutamate (R10991, EC 2.6.1.42). Catalysed by branched-chain amino acid aminotransferase: INR76_00560, INR76_03070, INR76_12115.
* L-Cysteine <=> Pyruvate. L-Cysteine + H2O <=> Hydrogen sulfide + Pyruvate + Ammonia (R00782, EC 4.4.1.13). Catalysed by cysteine-S-conjugate beta-lyase: INR76_03415, INR76_08675.
* 3-Sulfino-L-alanine => 3-Sulfinylpyruvate. 3-Sulfino-L-alanine + 2-Oxoglutarate <=> 3-Sulfinylpyruvate + L-Glutamate (R02619, EC 2.6.1.1). Catalysed by aspartate aminotransferase: INR76_01085, INR76_01420.
* L-Cysteine <=> Mercaptopyruvate. L-Cysteine + 2-Oxoglutarate <=> Mercaptopyruvate + Glutamate (R00896, EC 2.6.1.1). Catalysed by aspartate aminotransferase: INR76_01085, INR76_01420.
* L-Cysteate <=> 3-Sulfopyruvate. L-Cysteate + 2-Oxoglutarate <=> 3-Sulfopyruvate + L-Glutamate (R02433, EC 2.6.1.1). Catalysed by aspartate aminotransferase: INR76_01085, INR76_01420.
* L-Cystine => Thiocysteine. L-Cystine + H2O <=> Pyruvate + Ammonia + Thiocysteine (R02408, EC 4.4.1.13). Catalysed by cysteine-S-conjugate beta-lyase: INR76_03415, INR76_08675.
* L-Serine => Dehydroalanine. L-Serine <=> Dehydroalanine + H2O (R00590, EC 4.3.1.17). Catalysed by L-serine dehydratase: INR76_09600.
* O-Phospho-L-serine <=> 3-Phosphonooxypyruvate. O-Phospho-L-serine + 2-Oxoglutarate <=> 3-Phosphonooxypyruvate + L-Glutamate (R04173, EC 2.6.1.52). Catalysed by phosphoserine aminotransferase: serC (INR76_11585).
* 3-Phosphonooxypyruvate <=> 3-Phospho-D-glycerate. 3-Phospho-D-glycerate + NAD+ <=> 3-Phosphonooxypyruvate + NADH + H+ (R01513, EC 1.1.1.95). Catalysed by D-3-phosphoglycerate dehydrogenase / 2-oxoglutarate reductase: INR76_04985, INR76_11590.
* O-Acetyl-L-serine => S-Sulfo-L-cysteine. O-Acetyl-L-serine + Thiosulfate <=> S-Sulfo-L-cysteine + Acetate (R03132, EC 2.5.1.144). Catalysed by S-sulfo-L-cysteine synthase (O-acetyl-L-serine-dependent): cysM (INR76_04870).
* L-Methionine S-oxide => L-Methionine. L-Methionine + Thioredoxin disulfide + H2O <=> L-Methionine S-oxide + Thioredoxin (R02025, EC 1.8.4.14). Catalysed by L-methionine (R)-S-oxide reductase: INR76_02270.
* (2R)-3-Sulfolactate <=> 3-Sulfopyruvate. (2R)-3-Sulfolactate + NAD+ <=> 3-Sulfopyruvate + NADH + H+ (R07136, EC 1.1.1.37). Catalysed by malate dehydrogenase: mdh (INR76_07515).

Compounds on the reference map, across all species
S-Adenosyl-L-methionine; S-Adenosyl-L-homocysteine; Pyruvate; L-Alanine; L-Aspartate; Glutathione; Sulfate; L-Serine; L-Methionine; Sulfite; L-Cysteine; 2-Oxobutanoate; L-Homocysteine; 5'-Methylthioadenosine; 3-Phospho-D-glycerate; L-Homoserine; Hydrogen sulfide; Methanethiol; L-Aspartate 4-semialdehyde; L-Cystine; L-Cysteate; 3-Sulfino-L-alanine; D-Cysteine; Mercaptopyruvate; O-Acetyl-L-serine; O-Phospho-L-serine; O-Acetyl-L-homoserine; O-Succinyl-L-homoserine; S-Adenosylmethioninamine; 4-Methylthio-2-oxobutanoic acid; 1-Aminocyclopropane-1-carboxylate; L-Homocystine; Thiocysteine; Dehydroalanine; L-Cystathionine; (S)-2-Aminobutanoate; L-Methionine S-oxide; 4-Phospho-L-aspartate; 5-Methylthio-D-ribose; N-Formylmethionine; 3-Phosphonooxypyruvate; S-Inosyl-L-homocysteine; S-Ribosyl-L-homocysteine; S-Methyl-5-thio-D-ribose 1-phosphate; S-Methyl-5-thio-D-ribulose 1-phosphate; Nicotianamine; Aminoacyl-L-methionine; S-Glutathionyl-L-cysteine; 3-Sulfinylpyruvate; 3-Sulfopyruvate; 3-Mercaptolactate; S-Sulfo-L-cysteine; Ethylene; 3-(Methylthio)propanoate; Sulfur dioxide; 1-Deoxy-D-xylulose 5-phosphate; HSO3-; (S)-3-Sulfolactate; (2R)-3-Sulfolactate; 1,2-Dihydroxy-5-(methylthio)pent-1-en-3-one; 2,3-Diketo-5-methylthiopentyl-1-phosphate; 2-Hydroxy-3-keto-5-methylthiopentenyl-1-phosphate; N-Acyl-L-homoserine lactone; 5'-S-Methyl-5'-thioinosine; gamma-L-Glutamyl-L-2-aminobutyrate; Ophthalmate; S-Methyl-1-thio-D-xylulose 5-phosphate

Related pathways
* Glycolysis / Gluconeogenesis; Alanine, aspartate and glutamate metabolism; Glycine, serine and threonine metabolism; Valine, leucine and isoleucine biosynthesis; Taurine and hypotaurine metabolism; Glutathione metabolism; Pyruvate metabolism; Propanoate metabolism; Pantothenate and CoA biosynthesis; Terpenoid backbone biosynthesis; Sulfur metabolism
